Purine nucleoside salvage in Butyricicoccus pullicaecorum 1.2

Class: Purine metabolism. Proteins placed by automatic annotation (unreviewed entries).

Member: purine-nucleoside phosphorylase (EC 2.4.2.1). Genes: HMPREF1526_01492 (R8W1A7)
  a purine 2'-deoxy-D-ribonucleoside + phosphate = a purine nucleobase + 2-deoxy-alpha-D-ribose 1-phosphate [RHEA:36431]
